D-alanine biosynthesis in Hymenobacter rigui

Class: Amino-acid biosynthesis. Proteins placed by automatic annotation (unreviewed entries).

Sub-pathway: D-alanine from L-alanine
Step 1 of 1: alanine racemase (EC 5.1.1.1). Genes: EI291_07665 (A0A3R9PCX4)
  L-alanine = D-alanine [RHEA:20249]
